Organism: Pseudonocardia endophytica. Proteins placed by automatic annotation (unreviewed entries).

Sub-pathway: acetyl-CoA from acetate
Step 1 of 2: acetate kinase (EC 2.7.2.1). Genes: ackA (EV378_6752, A0A4R1HK28)
  acetate + ATP = acetyl phosphate + ADP [RHEA:11352]

Pathway: acetyl-CoA biosynthesis (metabolic intermediate biosynthesis) in Pseudonocardia endophytica.
